Gut microbiome atlas model msp_1304: Pyruvate metabolism
Organism: unclassified RF39 Mollicutes (metagenomic species pangenome msp_1304)
12 reactions.
The model file names no subsystems; reactions are grouped by the subsystem or pathway that their identifiers have in BiGG, VMH, KEGG or MetaCyc, so a group may be only a fragment of its pathway.

- NAD + L-Malate ⇌ NADH + CO2 + Pyruvate in the cytosol. (S)-Malate:NADP+ oxidoreductase(oxaloacetate-decarboxylating) (EC 1.1.1.38, 1.1.1.39, 1.1.1.40, 4.1.1.3), no gene assigned.
- O2 + Phosphate + Pyruvate + 2 H+ → CO2 + H2O2 + Acetylphosphate in the cytosol. Pyruvate:oxygen 2-oxidoreductase (phosphorylating) (EC 1.2.3.3), no gene assigned.
- H2O + Acetylphosphate → Phosphate + Acetate + 2 H+ in the cytosol. Acetyl phosphate phosphohydrolase (EC 3.6.1.7), no gene assigned.
- CoA + Pyruvate → Acetyl-CoA + Formate in the cytosol. Acetyl-CoA:formate C-acetyltransferase (EC 2.3.1.54), no gene assigned.
- H2O + Acetyl-CoA → CoA + Acetate + H+ in the cytosol. Acetyl-CoA hydrolase (EC 3.1.2.1), no gene assigned.
- NADP + L-Malate ⇌ NADPH + CO2 + Pyruvate in the cytosol. (S)-Malate:NADP+ oxidoreductase(oxaloacetate-decarboxylating) (EC 1.1.1.38, 1.1.1.39, 1.1.1.40, 4.1.1.3), no gene assigned.
- Oxaloacetate + H+ → CO2 + Pyruvate in the cytosol. Oxaloacetate carboxy-lyase (EC 4.1.1.3), no gene assigned.
- H2O + NAD + L-Lactaldehyde → NADH + 2 H+ + L-Lactate in the cytosol. (S)-lactaldehyde:NAD+ oxidoreductase (EC 1.2.1.21, 1.2.1.22), no gene assigned.
- H2O + (R)-S-Lactoylglutathione → GSH + H+ + D-Lactate in the cytosol. S-(2-Hydroxyacyl)glutathione hydrolase (EC 3.1.2.6), no gene assigned.
- Phosphoenolpyruvate + NDP → Pyruvate + NTP in the cytosol. NTP:pyruvate O2-phosphotransferase (EC 2.7.1.40), no gene assigned.
- (R)-S-Lactoylglutathione → GSH + 2-Oxopropanal in the cytosol. (R)-S-Lactoylglutathione methylglyoxal-lyase (isomerizing) (EC 4.4.1.5), no gene assigned.
- H2O + NAD + 2-Oxopropanal → NADH + Pyruvate + 2 H+ in the cytosol. Pyruvaldehyde:NAD+ oxidoreductase (EC 1.2.1.22, 1.2.1.23), no gene assigned.